Fatty acid biosynthesis in Desulfonatronospira thiodismutans ASO3-1

Class: Lipid metabolism. Proteins placed by automatic annotation (unreviewed entries).

Member: enoyl-[acyl-carrier-protein] reductase (NADH) (EC 1.3.1.9). Genes: Dthio_PD3250 (D6SMA4)
  a 2,3-saturated acyl-[ACP] + NAD(+) = a (2E)-enoyl-[ACP] + NADH + H(+) [RHEA:10240]
Member: beta-ketoacyl-[acyl-carrier-protein] synthase III (EC 2.3.1.180). Genes: fabH (Dthio_PD2488, D6SQR8)
  malonyl-[ACP] + acetyl-CoA + H(+) = 3-oxobutanoyl-[ACP] + CO2 + CoA [RHEA:12080]
Member: 3-oxoacyl-[acyl-carrier-protein] reductase (EC 1.1.1.100). Genes: Dthio_PD2487 (D6SQR7)
  a (3R)-hydroxyacyl-[ACP] + NADP(+) = a 3-oxoacyl-[ACP] + NADPH + H(+) [RHEA:17397]
Member: beta-ketoacyl-[acyl-carrier-protein] synthase I (EC 2.3.1.41); beta-ketoacyl-[acyl-carrier-protein] synthase II (EC 2.3.1.179). Genes: Dthio_PD2485 (D6SQR5)
  a fatty acyl-[ACP] + malonyl-[ACP] + H(+) = a 3-oxoacyl-[ACP] + holo-[ACP] + CO2 [RHEA:22836]
  (9Z)-hexadecenoyl-[ACP] + malonyl-[ACP] + H(+) = 3-oxo-(11Z)-octadecenoyl-[ACP] + holo-[ACP] + CO2 [RHEA:55040]
Other members. Genes: acpP (Dthio_PD2486, D6SQR6), acpP (Dthio_PD0811, D6SS11)
